alpha-Linolenic acid metabolism in unclassified Clostridium (metagenomic species pangenome msp_1866)
Subsystem of Gut microbiome atlas model msp_1866, a genome-scale metabolic model of unclassified Clostridium (metagenomic species pangenome msp_1866). It holds 3 reactions.
The model file names no subsystems; reactions are grouped by the subsystem or pathway that their identifiers have in BiGG, VMH, KEGG or MetaCyc, so a group may be only a fragment of its pathway.

1. rxn07679, EC 4.2.1.17, 4.2.1.74
   H2O + trans-2-Enoyl-OPC8-CoA -> 3-Hydroxy-OPC8-CoA  (cytosol)

2. rxn07683, EC 4.2.1.17, 4.2.1.74
   H2O + trans-2-Enoyl-OPC6-CoA -> 3-Hydroxy-OPC6-CoA  (cytosol)

3. rxn07687, EC 4.2.1.17, 4.2.1.74
   H2O + trans-2-Enoyl-OPC4-CoA -> 3-Hydroxy-OPC4-CoA  (cytosol)